Escherichia coli O16:H48 PG20180052

Carbohydrate-active enzymes of this genome, by CAZy family (locus or protein name [GenBank protein]).
Taxonomy ID: 2605619
Lineage: cellular organisms; Bacteria; Pseudomonadati; Pseudomonadota; Gammaproteobacteria; Enterobacterales; Enterobacteriaceae; Escherichia; Escherichia coli
Glycoside Hydrolases (GH) in 48 proteins; GlycosylTransferases (GT) in 42 proteins; Carbohydrate Esterases (CE) in 6 proteins; Carbohydrate-Binding Modules (CBM) in 10 proteins

GH1
  FYA06_22395 [QEJ47276.1]
  FYA06_04085 [QEJ43982.1]
  FYA06_05025 [QEJ44152.1]
GH2
  FYA06_03235 (EbgA) [QEJ43824.1]
  FYA06_17530 [QEJ46413.1]
  FYA06_10565 (UidA) [QEJ45155.1]
GH3
  FYA06_07910 (BglX) [QEJ44682.1]
  FYA06_13295 (NagZ) [QEJ45638.1]
GH4
  FYA06_09965 [QEJ45042.1]
  FYA06_20600 (MelA) [QEJ46950.1]
GH8
  FYA06_00930 (BcsZ) [QEJ43391.1]
GH13
  FYA06_12185 [QEJ45442.1]
  FYA06_00705 (MalS) [QEJ43350.1]
  FYA06_08970 (AmyA) [QEJ44858.1]
  FYA06_19990 (TreC) [QEJ46835.1]
GH23
  FYA06_19190 (SltY) [QEJ46697.1]
  FYA06_03780 (MltC) [QEJ47310.1]
  FYA06_12840 (EmtA) [QEJ45552.1]
  FYA06_05785 (MltF) [QEJ44282.1]
GH23+CBM50+CBM50
  FYA06_18085 (MltD) [QEJ46496.1]
GH24
  FYA06_16455 [QEJ46216.1]
  FYA06_10900 [QEJ45214.1]
GH25
  FYA06_08060 [QEJ44710.1]
GH31
  FYA06_00250 (YicI) [QEJ43265.1]
  FYA06_21615 (YihQ) [QEJ47142.1]
GH37
  FYA06_00990 (TreF) [QEJ43403.1]
  FYA06_12820 [QEJ45548.1]
GH38
  FYA06_15560 (MngB) [QEJ46058.1]
GH43+CBM91
  FYA06_17725 [QEJ46437.1]
GH63
  FYA06_03215 [QEJ43820.1]
GH65
  FYA06_12150 (YcjT) [QEJ45435.1]
GH73
  FYA06_13420 (FlgJ) [QEJ45662.1]
GH77
  FYA06_01515 (MalQ) [QEJ43503.1]
GH102
  FYA06_04530 (MltA) [QEJ44059.1]
GH103
  FYA06_05100 (MltB) [QEJ44167.1]
GH104
  FYA06_15155 [QEJ45989.1]
GH186
  FYA06_13580 (MdoG) [QEJ47394.1]
  FYA06_11590 [QEJ45336.1]
GHnc
  FYA06_22840 [QEJ47503.1]
  FYA06_22755 [QEJ47488.1]
  FYA06_04310 [QEJ44021.1]
  FYA06_00710 [QEJ43351.1]
  FYA06_13345 (YceG) [QEJ45648.1]
GT2
  FYA06_13575 (MdoH) [QEJ45692.1]
  FYA06_17440 [QEJ46397.1]
  FYA06_13715 (PgaC) [QEJ45714.1]
  FYA06_08305 (WcaE) [QEJ44752.1]
  FYA06_00920 (BcsA) [QEJ43389.1]
  FYA06_08285 (WcaA) [QEJ44748.1]
  FYA06_07300 (ArnC) [QEJ44568.1]
  FYA06_00455 (WaaH) [QEJ43304.1]
GT4
  FYA06_00390 (WaaB) [QEJ43291.1]
  FYA06_00375 (RfaG) [QEJ43288.1]
  FYA06_08330 (WcaI) [QEJ44756.1]
  FYA06_08360 (WcaL) [QEJ44762.1]
  FYA06_08420 [QEJ44772.1]
GT5
  FYA06_01455 (GlgA) [QEJ43492.1]
GT8
  FYA06_00395 (WaaO) [QEJ43292.1]
  FYA06_00400 (RfaJ) [QEJ43293.1]
GT9
  FYA06_00430 (RfaF) [QEJ43299.1]
  FYA06_00425 (RfaC) [QEJ43298.1]
  FYA06_00370 (RfaQ) [QEJ43287.1]
  FYA06_00415 [QEJ43296.1]
GT19
  FYA06_18235 (LpxB) [QEJ46520.1]
GT20
  FYA06_09130 (OtsA) [QEJ44885.1]
GT26
  FYA06_22035 (RffM) [QEJ47214.1]
GT28
  FYA06_18690 (MurG) [QEJ46608.1]
GT30
  FYA06_00365 [QEJ43286.1]
GT35
  FYA06_01510 (MalP) [QEJ43502.1]
  FYA06_01460 [QEJ43493.1]
GT51
  FYA06_01615 (MrcA) [QEJ43523.1]
  FYA06_02585 (MtgA) [QEJ43701.1]
  FYA06_05980 (PbpC) [QEJ44320.1]
  FYA06_18405 (MrcB) [QEJ46552.1]
GT56
  FYA06_22045 (RffT) [QEJ47216.1]
GT73
  FYA06_00410 (WaaZ) [QEJ43295.1]
GT83
  FYA06_07285 (ArnT) [QEJ44565.1]
GT113
  FYA06_08410 (WbbI) [QEJ47340.1]
GT119
  FYA06_16040 (MrdB) [QEJ46138.1]
  FYA06_18695 (FtsW) [QEJ46609.1]
GT120
  FYA06_22040 (WzyE) [QEJ47215.1]
GT121
  FYA06_00420 [QEJ43297.1]
GT131
  FYA06_08405 (WzY) [QEJ44770.1]
GTnc
  FYA06_16375 (NrfB) [QEJ46202.1]
  FYA06_08295 (WcaC) [QEJ44750.1]
CE4+GH153
  FYA06_13710 (PgaB) [QEJ45713.1]
CE8
  FYA06_15350 [QEJ46024.1]
CE9
  FYA06_15850 (NagA) [QEJ46107.1]
CE11
  FYA06_18660 (LpxC) [QEJ46602.1]
CEnc
  FYA06_09970 (ChbG) [QEJ45043.1]
  FYA06_19620 [QEJ46774.1]
CBM5+CBM5+CBM5+CBM5+CBM5+GH18
  FYA06_01925 (ChiA) [QEJ43583.1]
CBM34+GH13
  FYA06_17245 (MalZ) [QEJ46362.1]
CBM48+GH13
  FYA06_01445 (GlgX) [QEJ43490.1]
  FYA06_01440 (GlgB) [QEJ43489.1]
CBM50
  FYA06_09330 (MepM) [QEJ44922.1]
  FYA06_04890 (NlpD) [QEJ44127.1]
  FYA06_05275 (KbP) [QEJ44196.1]
  FYA06_04270 [QEJ44018.1]